A KEGG organism pathway
Organism: Globicephala melas (long-finned pilot whale) (Eukaryotes > Animals > Mammals > Artiodactyla)
Projected from a reference pathway through KEGG orthologs, so not all of it need apply to this organism.

Interactions and regulation (reference wiring, genes placed by orthology)
- IFNG binds IFNGR1/IFNGR2.
- IFNGR1/IFNGR2 binds JAK1/115863861 [JAK2].
- JAK1/115863861 [JAK2] activates STAT1 by phosphorylation.
- STAT1 activates CIITA.
- STAT1 induces expression of NOS2.
- LY96 binds TLR4.
- TLR4 activates MYD88.
- MYD88 activates IRAK1/IRAK4.
- IRAK1/IRAK4 activates TRAF6.
- TRAF6 activates the complex of TAB1/TAB2 + MAP3K7.
- SOCS1 inhibits JAK1/115863861 [JAK2] by binding.
- LAMC1 group (LAMC1, LAMB1, LAMA1, LAMA2, LAMA5, LAMA3, LAMA4, LAMB2, LAMB3, LAMB4, LAMC2, LAMC3) binds ITGA6/ITGB1.
- HSPA8 group (HSPA8, HSPA1L, HSPA6, 115846169 [HSPA1_6_8], 115850509 [HSPA1_6_8], 132598113 [HSPA1_6_8]) binds TLR2.
- TLR2 activates MYD88.
- MAP3K7 activates MAP2K3/MAP2K6 and CHUK/IKBKB/IKBKG by phosphorylation.
- MAP3K7 indirectly activates MAPK9/MAPK10/MAPK8 and MAPK1/MAPK3 by phosphorylation.
- MAP2K3/MAP2K6 activates MAPK11 group (MAPK11, MAPK12, MAPK13, MAPK14) by phosphorylation.
- CHUK/IKBKB/IKBKG phosphorylates NFKBIA/NFKBIB.
- NFKBIA/NFKBIB dissociates from NFKB1/RELA.
- NFKB1/RELA induces expression of NOS2, IL12A/IL12B, TNF, BCL2/BCL2L1/115851257 [BCL2L1] and BIRC2/BIRC3/XIAP.
- BIRC2/BIRC3/XIAP inhibits CASP9 and CASP3.
- CASP9 activates CASP3.
- TNF binds TNFRSF1A.
- TNFRSF1A indirectly activates CASP8.
- CASP8 activates CASP3.
- CD40LG binds CD40.
- CD40 indirectly induces expression of IL12A/IL12B.
- GNAI1 group (GNAI1, GNAI2, GNAI3, GNAO1) indirectly activates PIK3CG/PIK3R5/PIK3R6.
- PIK3CG/PIK3R5/PIK3R6 activates PDPK1 via Phosphatidylinositol-3,4,5-trisphosphate.
- PDPK1 activates AKT3/AKT2/AKT1 by phosphorylation.
- AKT3/AKT2/AKT1 inhibits BAD by phosphorylation.
- 115844869 [CYC] activates CASP9.
- PPIF activates CCR5.
- CCR5 activates GNAI1 group.
- GNAI1 group indirectly induces expression of IL12A/IL12B.
- ALOX5 is linked to Lipoxin A4 (relation type not given).
- IL10 binds IL10RA/IL10RB.
- IL10RA/IL10RB binds JAK1/TYK2.
- JAK1/TYK2 activates STAT3 by phosphorylation.
- STAT3 indirectly represses expression of IL12A/IL12B.

Genes
- ALOX5 (115845791): arachidonate 5-lipoxygenase [K00461; EC 1.13.11.34]
- BAD (115840597): Bcl-2-antagonist of cell death [K02158]
- BCL2 (115859314): apoptosis regulator Bcl-2 [K02161]
- CASP3 (115839337): caspase 3 [K02187; EC 3.4.22.56]
- NFKB1 (115846416): nuclear factor NF-kappa-B p105 subunit [K02580]
- NFKBIB (115862461): NF-kappa-B inhibitor beta [K02581]
- TNF (115849411): (RefSeq) tumor necrosis factor [K03156]
- TNFRSF1A (115841052): tumor necrosis factor receptor superfamily member 1A [K03158]
- CD40 (115848219): tumor necrosis factor receptor superfamily member 5 [K03160]
- CD40LG (115846356): tumor necrosis factor ligand superfamily member 5 [K03161]
- TRAF6 (115857534): (RefSeq) TNF receptor-associated factor 6 isoform X1 [K03175; EC 2.3.2.27]
- HSPA8 (115843591): (RefSeq) heat shock cognate 71 kDa protein [K03283]
- 115846169: LOW QUALITY PROTEIN: heat shock cognate 71 kDa protein-like [K03283]
- HSPA1L (115849394): (RefSeq) heat shock 70 kDa protein 1-like [K03283]
- 115850509: heat shock 70 kDa protein 1B [K03283]
- HSPA6 (132597140): (RefSeq) LOW QUALITY PROTEIN: heat shock 70 kDa protein 6 [K03283]
- 132598113: heat shock 70 kDa protein 1B [K03283]
- CCR5 (115846522): C-C chemokine receptor type 5 [K04180]
- MAPK1 (115841907): mitogen-activated protein kinase 1/3 [K04371; EC 2.7.11.24]
- MAPK3 (115861165): mitogen-activated protein kinase 1/3 [K04371; EC 2.7.11.24]
- CASP8 (115852188): caspase 8 [K04398; EC 3.4.22.61]
- CASP9 (115864256): caspase 9 [K04399; EC 3.4.22.62]
- TAB1 (115852779): TAK1-binding protein 1 [K04403]
- TAB2 (115851342): TAK1-binding protein 2 [K04404]
- MAP3K7 (115854857): mitogen-activated protein kinase kinase kinase 7 [K04427; EC 2.7.11.25]
- MAP2K3 (115855723): mitogen-activated protein kinase kinase 3 [K04432; EC 2.7.12.2]
- MAP2K6 (115842766): mitogen-activated protein kinase kinase 6 [K04433; EC 2.7.12.2]
- MAPK9 (115846189): mitogen-activated protein kinase 8/9/10 (c-Jun N-terminal kinase) [K04440; EC 2.7.11.24]
- MAPK10 (115847309): mitogen-activated protein kinase 8/9/10 (c-Jun N-terminal kinase) [K04440; EC 2.7.11.24]
- MAPK8 (115847633): mitogen-activated protein kinase 8/9/10 (c-Jun N-terminal kinase) [K04440; EC 2.7.11.24]
- MAPK11 (115852631): p38 MAP kinase [K04441; EC 2.7.11.24]
- MAPK12 (115852632): p38 MAP kinase [K04441; EC 2.7.11.24]
- MAPK13 (115860778): p38 MAP kinase [K04441; EC 2.7.11.24]
- MAPK14 (115860779): p38 MAP kinase [K04441; EC 2.7.11.24]
- 115863861: Janus kinase 2 [K04447; EC 2.7.10.2]
- AKT3 (115859512): RAC serine/threonine-protein kinase [K04456; EC 2.7.11.1]
- AKT2 (115862431): RAC serine/threonine-protein kinase [K04456; EC 2.7.11.1]
- AKT1 (115867161): RAC serine/threonine-protein kinase [K04456; EC 2.7.11.1]
- CHUK (115857890): inhibitor of nuclear factor kappa-B kinase subunit alpha [K04467; EC 2.7.11.10]
- GNAO1 (115847844): guanine nucleotide-binding protein G(o) subunit alpha [K04534]
- BCL2L1 (115839362): Bcl-2-like 1 (apoptosis regulator Bcl-X) [K04570]
- 115851257: Bcl-2-like 1 (apoptosis regulator Bcl-X) [K04570]
- GNAI1 (115840856): guanine nucleotide-binding protein G(i) subunit alpha [K04630]
- GNAI2 (115858889): guanine nucleotide-binding protein G(i) subunit alpha [K04630]
- GNAI3 (115859697): guanine nucleotide-binding protein G(i) subunit alpha [K04630]
- IFNG (115858733): (RefSeq) interferon gamma [K04687]
- STAT3 (115843678): signal transducer and activator of transcription 3 [K04692]
- SOCS1 (115867577): suppressor of cytokine signaling 1 [K04694]
- XIAP (115846316): E3 ubiquitin-protein ligase XIAP [K04725; EC 2.3.2.27]
- MYD88 (115838903): myeloid differentiation primary response protein MyD88 [K04729]
- IRAK1 (115849301): interleukin-1 receptor-associated kinase 1 [K04730; EC 2.7.11.1]
- IRAK4 (115841424): interleukin-1 receptor-associated kinase 4 [K04733; EC 2.7.11.1]
- NFKBIA (115852219): (RefSeq) NF-kappa-B inhibitor alpha [K04734]
- RELA (115840531): transcription factor p65 [K04735]
- IFNGR1 (115851403): interferon gamma receptor 1 [K05132]
- IFNGR2 (115865779): interferon gamma receptor 2 [K05133]
- IL10RA (115842724): interleukin 10 receptor alpha [K05134]
- IL10RB (115865776): interleukin 10 receptor beta [K05135]
- LY96 (115854922): lymphocyte antigen 96 [K05400]
- IL12A (115844883): (RefSeq) interleukin-12 subunit alpha [K05406]
- IL12B (115844291): (RefSeq) interleukin-12 subunit beta [K05425]
- IL10 (115861770): (RefSeq) interleukin-10 [K05443]
- LAMC1 (115848439): laminin, gamma 1 [K05635]
- LAMB1 (115860888): laminin, beta 1 [K05636]
- LAMA1 (115841991): laminin, alpha 1/2 [K05637]
- LAMA2 (115851457): laminin, alpha 1/2 [K05637]
- ITGB1 (115842272): (RefSeq) integrin beta-1 [K05719]
- LAMA5 (115844478): laminin, alpha 3/5 [K06240]
- LAMA3 (115845044): laminin, alpha 3/5 [K06240]
- LAMA4 (115866909): laminin, alpha 4 [K06241]
- LAMB2 (115858841): laminin, beta 2 [K06243]
- LAMB3 (115861792): laminin, beta 3 [K06244]
- LAMB4 (115861015): laminin, beta 4 [K06245]
- LAMC2 (115848440): laminin, gamma 2 [K06246]
- LAMC3 (115842982): laminin, gamma 3 [K06247]
- PDPK1 (115848076): (RefSeq) 3-phosphoinositide-dependent protein kinase 1 isoform X1 [K06276; EC 2.7.11.1]
- ITGA6 (115850146): integrin alpha 6 [K06485]
- IKBKB (115840814): inhibitor of nuclear factor kappa-B kinase subunit beta [K07209; EC 2.7.11.10]
- IKBKG (115850280): inhibitor of nuclear factor kappa-B kinase subunit gamma [K07210]
- CIITA (115867642): MHC class II transactivator [K08060; EC 2.7.11.1]
- 115844869: cytochrome c-like [K08738]
- PPIF (115856430): peptidyl-prolyl isomerase F (cyclophilin D) [K09565; EC 5.2.1.8]
- TLR2 (115864496): (RefSeq) toll-like receptor 2 [K10159]
- TLR4 (115854536): (RefSeq) toll-like receptor 4 isoform X1 [K10160]
- JAK1 (115858221): Janus kinase 1 [K11217; EC 2.7.10.2]
- TYK2 (115865188): non-receptor tyrosine-protein kinase TYK2 [K11219; EC 2.7.10.2]
- STAT1 (115847682): signal transducer and activator of transcription 1 [K11220]
- LDLR (115865211): (RefSeq) low-density lipoprotein receptor isoform X2 [K12473]
- NOS2 (115855718): nitric-oxide synthase, inducible [K13241; EC 1.14.13.39]
- TGFB1 (115862401): (RefSeq) transforming growth factor beta-1 proprotein isoform X1 [K13375]
- TGFB2 (115859415): (RefSeq) transforming growth factor beta-2 proprotein isoform X1 [K13376]
- TGFB3 (115839726): transforming growth factor beta-3 [K13377]
- BIRC2 (115867497): baculoviral IAP repeat-containing protein 2/3 [K16060]
- BIRC3 (115867498): baculoviral IAP repeat-containing protein 2/3 [K16060]
- PIK3CG (115840901): (RefSeq) phosphatidylinositol 4,5-bisphosphate 3-kinase catalytic subunit gamma isoform isoform X1 [K21289; EC 2.7.1.153]
- PIK3R5 (115855832): (RefSeq) phosphoinositide 3-kinase regulatory subunit 5 isoform X1 [K21290]
- PIK3R6 (115855833): (RefSeq) phosphoinositide 3-kinase regulatory subunit 6 isoform X1 [K21290]

This pathway is Toxoplasmosis - Globicephala melas (long-finned pilot whale).
KEGG pathway gmf05145
Class: Human Diseases > Infectious disease: parasitic

Toxoplasma gondii is an obligate intracellular parasite that is prevalent worldwide. The tachyzoite form acquired by oral ingestion downmodulates proinflammatory signaling pathways via various mechanisms. During early infection, nuclear translocation of NFkB is temporally blocked and p38 MAPK phosphorylation is prevented, suppressing IL-12 production. Another pathway for IL-12 induction occurs through CCR5 dependent pathway, but parasitic induction of an eicosanoid LXA4 contributes to the downregulation of IL-12. Direct activation of STAT3 by the parasite enhance anti-inflammatory function of IL-10 and TGF beta. T. gondii can cause lifelong chronic infection by establishing an anti-apoptotic environment through induction of bcl-2 or IAPs and by redirecting LDL-mediated cholesterol transport to scavenge nutrients from the host.
